Carbohydrate-active enzymes of one genome, by CAZy family (locus or protein name [GenBank protein]).
Glycoside Hydrolases (GH) in 48 proteins; GlycosylTransferases (GT) in 24 proteins; Carbohydrate Esterases (CE) in 2 proteins; Carbohydrate-Binding Modules (CBM) in 16 proteins

GH1
  ACE15Y_10075 [XTK09495.1]
  ACE15Y_02295 [XTK10050.1]
GH2
  ACE15Y_00775 [XTK09799.1]
  ACE15Y_08705 [XTK09258.1]
GH2+CBM32
  ACE15Y_02900 (fragment) [XTK10163.1]
GH3
  ACE15Y_04290 [XTK10407.1]
GH13
  ACE15Y_06435 [XTK08873.1]
  ACE15Y_08125 [XTK09155.1]
  ACE15Y_09800 [XTK09447.1]
GH16
  ACE15Y_02475 (fragment) [XTK10085.1]
GH20
  ACE15Y_02180 [XTK10031.1]
  ACE15Y_08655 (fragment) [XTK09248.1]
  ACE15Y_00105 [XTK09686.1]
GH20+CBM32
  ACE15Y_08345 [XTK09194.1]
GH23
  ACE15Y_07280 [XTK09018.1]
  ACE15Y_08600 [XTK09238.1]
GH25
  ACE15Y_00355 (fragment) [XTK09729.1]
GH25+CBM13+CBM13+CBM13
  ACE15Y_00225 [XTK09706.1]
GH25+CBM50+CBM50+CBM50
  ACE15Y_00360 (fragment) [XTK09730.1]
GH29
  ACE15Y_01230 [XTK09871.1]
GH29+GHnc+CBM32
  ACE15Y_07975 [XTK09132.1]
GH33
  ACE15Y_10805 [XTK09622.1]
  ACE15Y_10810 [XTK09623.1]
GH36
  ACE15Y_10935 [XTK09640.1]
GH42
  ACE15Y_07955 [XTK09128.1]
GH43
  ACE15Y_00050 [XTK09677.1]
GH51
  ACE15Y_00090 [XTK09685.1]
GH77
  ACE15Y_09230 (MalQ) [XTK09350.1]
GH84
  ACE15Y_09550 [XTK09405.1]
GH84+CBM32+CBM32
  ACE15Y_08960 [XTK09301.1]
GH95
  ACE15Y_01000 [XTK09836.1]
GH101+CBM32
  ACE15Y_01395 [XTK09901.1]
GH110+CBM51
  ACE15Y_07650 [XTK09079.1]
GH112
  ACE15Y_01240 (GnpA) [XTK09873.1]
  ACE15Y_06125 (GnpA) [XTK08818.1]
GH123
  ACE15Y_09370 [XTK09372.1]
GH129
  ACE15Y_09990 [XTK10730.1]
GH136
  ACE15Y_02790 [XTK10142.1]
GH184
  ACE15Y_06365 [XTK08862.1]
GHnc
  ACE15Y_02350 [XTK10060.1]
  ACE15Y_06955 [XTK08965.1]
GT2
  ACE15Y_00540 (fragment) [XTK09758.1]
  ACE15Y_00255 [XTK09712.1]
  ACE15Y_10350 [XTK09539.1]
  ACE15Y_00275 [XTK09716.1]
  ACE15Y_08415 [XTK09207.1]
  ACE15Y_09985 [XTK09479.1]
  ACE15Y_00230 [XTK09707.1]
  ACE15Y_02100 [XTK10016.1]
  ACE15Y_02120 [XTK10020.1]
  ACE15Y_02090 [XTK10014.1]
  ACE15Y_08405 [XTK09205.1]
  ACE15Y_02125 (fragment) [XTK10021.1]
GT4
  ACE15Y_07645 [XTK09078.1]
  ACE15Y_02085 [XTK10013.1]
  ACE15Y_02075 [XTK10011.1]
  ACE15Y_05100 (GlgA) [XTK10544.1]
  ACE15Y_02080 [XTK10012.1]
GT28
  ACE15Y_03285 [XTK10224.1]
GT35
  ACE15Y_00390 [XTK09734.1]
GT51
  ACE15Y_02410 [XTK10072.1]
  ACE15Y_10225 [XTK09516.1]
GT119
  ACE15Y_00455 [XTK09746.1]
  ACE15Y_03280 [XTK10223.1]
GTnc
  ACE15Y_04415 [XTK10426.1]
CE2
  ACE15Y_02175 [XTK10030.1]
CE4
  ACE15Y_00720 [XTK09789.1]
CBM32
  ACE15Y_02470 [XTK10084.1]
CBM32+GH20
  ACE15Y_05920 [XTK08784.1]
CBM32+GH20+CBM32
  ACE15Y_09045 [XTK10719.1]
CBM32+GH89+CBM32+CBM32+CBM32
  ACE15Y_08905 [XTK10716.1]
CBM48+GH13
  ACE15Y_04640 (GlgX) [XTK10465.1]
  ACE15Y_04455 (GlgB) [XTK10434.1]
  ACE15Y_09215 (GlgX) [XTK09347.1]
CBM50
  ACE15Y_03220 [XTK10214.1]

Together, these records describe Bifidobacterium bifidum Bg41221_3D10.